6-hydroxymethyl-dihydropterin diphosphate biosynthesis I

Organism: Bacillus subtilis 168
Source: BsubCyc 2.6
This pathway was predicted computationally in this organism.

Identifier: PWY-6147
Pathway class: 6-Hydroxymethyl-Dihydropterin Diphosphate Biosynthesis
Part of: superpathway of tetrahydrofolate biosynthesis
Linked pathways: (2-amino-4-hydroxy-7,8-dihydropteridin-6-yl)methyl diphosphate -> superpathway of tetrahydrofolate biosynthesis and salvage; GTP -> superpathway of guanosine nucleotides de novo biosynthesis II
Evidence: computational

Reactions in order:
1. GTP + H2O => H+ + formate + 7,8-dihydroneopterin triphosphate (EC 3.5.4.16; GTP-CYCLOHYDRO-I-RXN)
   enzyme: GTP cyclohydrolase I, encoded by folEB (BSU03340), folEA (BSU22780)
2. 7,8-dihydroneopterin triphosphate + H2O => H+ + 7,8-dihydroneopterin 3'-phosphate + diphosphate (EC 3.6.1; H2NEOPTERINP3PYROPHOSPHOHYDRO-RXN)
   no enzyme is linked to this step in the database
3. 7,8-dihydroneopterin 3'-phosphate + H2O => 7,8-dihydroneopterin + phosphate (EC 3.6.1; DIHYDRONEOPTERIN-MONO-P-DEPHOS-RXN)
   no enzyme is linked to this step in the database
4. 7,8-dihydroneopterin => glycolaldehyde + 6-hydroxymethyl-7,8-dihydropterin (EC 4.1.2.25; H2NEOPTERINALDOL-RXN)
   enzyme: dihydroneopterin aldolase, encoded by folB (BSU00780)
5. 6-hydroxymethyl-7,8-dihydropterin + ATP => H+ + (2-amino-4-hydroxy-7,8-dihydropteridin-6-yl)methyl diphosphate + AMP (EC 2.7.6.3; H2PTERIDINEPYROPHOSPHOKIN-RXN)
   enzyme: 7,8-dihydro-6-hydroxymethylpterin pyrophosphokinase, encoded by folK (BSU00790)

Genes (4): folEB, folEA, folB, folK
